Pathway: Pyruvate metabolism - Mycoplasma feriruminatoris
KEGG pathway mfer00620
Organism: Mycoplasma feriruminatoris (Prokaryotes > Bacteria > Mycoplasmatota > Mycoplasma)
Genes are placed on KEGG's reference pathway by orthology. The organism may not use every step.
Class: Metabolism > Carbohydrate metabolism

## Pyruvate oxidation, pyruvate => acetyl-CoA (module M00307, complete in this genome)
1) Pyruvate + Thiamin diphosphate => 2-(alpha-Hydroxyethyl)thiamine diphosphate. Pyruvate + Thiamin diphosphate <=> 2-(alpha-Hydroxyethyl)thiamine diphosphate + CO2 (R00014, EC 1.2.4.1). Catalysed by pyruvate dehydrogenase E1 component subunit alpha: pdhA (D500_00680); pyruvate dehydrogenase E1 component subunit beta: pdhB (D500_00679).
2) 2-(alpha-Hydroxyethyl)thiamine diphosphate + Enzyme N6-(lipoyl)lysine <=> [Dihydrolipoyllysine-residue acetyltransferase] S-acetyldihydrolipoyllysine + Thiamin diphosphate (R03270, EC 1.2.4.1). Catalysed by pyruvate dehydrogenase E1 component subunit alpha: pdhA; pyruvate dehydrogenase E1 component subunit beta: pdhB.
3) [Dihydrolipoyllysine-residue acetyltransferase] S-acetyldihydrolipoyllysine <=> Acetyl-CoA + Enzyme N6-(dihydrolipoyl)lysine. Acetyl-CoA + Enzyme N6-(dihydrolipoyl)lysine <=> CoA + [Dihydrolipoyllysine-residue acetyltransferase] S-acetyldihydrolipoyllysine (R02569, EC 2.3.1.12). Catalysed by pyruvate dehydrogenase E2 component (dihydrolipoyllysine-residue acetyltransferase): pdhC (D500_00678).
Alternative to steps 1-3: Pyruvate => Acetyl-CoA. Pyruvate + CoA + NAD+ <=> Acetyl-CoA + CO2 + NADH + H+ (R00209, EC 1.2.1.104). Catalysed by pyruvate dehydrogenase E1 component subunit alpha: pdhA; pyruvate dehydrogenase E1 component subunit beta: pdhB; dihydrolipoyl dehydrogenase: D500_00411, lpdA (D500_00677); pyruvate dehydrogenase E2 component (dihydrolipoyllysine-residue acetyltransferase): pdhC.
4) Enzyme N6-(dihydrolipoyl)lysine <=> Enzyme N6-(lipoyl)lysine. Enzyme N6-(dihydrolipoyl)lysine + NAD+ <=> Enzyme N6-(lipoyl)lysine + NADH + H+ (R07618, EC 1.8.1.4). Catalysed by dihydrolipoyl dehydrogenase: D500_00411, lpdA.

## Phosphate acetyltransferase-acetate kinase pathway, acetyl-CoA => acetate (module M00579, complete in this genome)
1) Acetyl-CoA <=> Acetyl phosphate. Acetyl-CoA + Orthophosphate <=> CoA + Acetyl phosphate (R00230, EC 2.3.1.8). Catalysed by phosphate acetyltransferase: pta (D500_00676).
2) Acetyl phosphate <=> Acetate. ATP + Acetate <=> ADP + Acetyl phosphate (R00315, EC 2.7.2.1). Catalysed by acetate kinase: ackA (D500_00675).

## Further reactions
Phosphoenolpyruvate => Pyruvate. ATP + Pyruvate <=> ADP + Phosphoenolpyruvate (R00200, EC 2.7.1.40). Catalysed by pyruvate kinase: pyk (D500_00684).
Phosphoenolpyruvate => Pyruvate. Nucleoside triphosphate + Pyruvate <=> NDP + Phosphoenolpyruvate (R02320, EC 2.7.1.40). Catalysed by pyruvate kinase: pyk.
(S)-Lactate <=> Pyruvate. (S)-Lactate + NAD+ <=> Pyruvate + NADH + H+ (R00703, EC 1.1.1.27). Catalysed by L-lactate dehydrogenase: D500_00427.

## Modules complete in this genome
Phosphate acetyltransferase-acetate kinase pathway, acetyl-CoA => acetate (M00579)
Pyruvate oxidation, pyruvate => acetyl-CoA (M00307)
